Organism: Homo sapiens

Components:
MYH7B (Myosin-7B, UniProt A7E2Y1)
AP4M1 (AP-4 complex subunit mu-1, UniProt O00189)
AP4E1 (AP-4 complex subunit epsilon-1, UniProt Q9UPM8)
AP4S1 (AP-4 complex subunit sigma-1, UniProt Q9Y587)
AP4B1 (AP-4 complex subunit beta-1, UniProt Q9Y6B7)

hu.MAP: huMAP3_01388.1
Evidence: machine learning method evidence used in automatic assertion (ECO:0008004)

Complex: Predicted complex AP4B1-AP4E1-AP4M1-AP4S1 and others
Complex Portal accession: CPX-21325